CDK2: predicted functional interactions
Reactome functional interaction network. Organism: Homo sapiens.

- CDK2 has a predicted functional interaction (classifier score) with ACTL6A (0.94), AKT2 (0.89), ARF6 (0.88), ATAD2 (0.90), ATAD5 (0.90), ATXN1 (0.91), AURKA (0.97), AURKB (0.89), BCL2 (0.94), BIRC5 (0.91), BUB1 (0.97), BUB1B (0.92), CAND1 (0.90), CCNA1 (0.95), CCNB1 (0.98), CCNB2 (0.95), CCNF (0.91), CCNG1 (0.92), CCNI (0.91), CCNJ (0.91), CCNJL (0.91), CDC20 (0.91), CDC25B (0.90), CDC25C (0.94), CDK1 (0.97), CDK16 (0.92), CDK20 (0.92), CDK3 (0.97), CDK5 (0.93), CDKN1C (0.95), CHAF1A (0.95), CHEK1 (0.88), CKS2 (0.95), COPA (0.89), CORO1C (0.89), CREBBP (0.89), CSNK2A1 (0.94), CSNK2A2 (0.94), DEK (0.90), DNMT1 (0.91), DTL (0.93), DYNC1H1 (0.93), EP300 (0.90), ESR1 (0.89), EXO1 (0.96), EZH2 (0.93), FBL (0.89), FEN1 (0.95), FUBP1 (0.89), GATA2 (0.89), GATA3 (0.89), GSK3B (0.89), H1-3 (0.94), H1-5 (0.94), HMGB1 (0.90), HMGB2 (0.90), HRAS (0.88), HSPA1A (0.89), HSPA8 (0.89), INSR (0.90), IQGAP1 (0.93), KAT2A (0.89), KAT2B (0.91), KIF11 (0.90), KLF10 (0.90), KMT2E (0.89), KNTC1 (0.88), LATS2 (0.93), LIN9 (0.89), MAP2K1 (0.91), MAP2K2 (0.88), MAP2K5 (0.95), MAP3K5 (0.88), MAPRE1 (0.92), MAPRE2 (0.89), MASTL (0.88), MELK (0.88), MITF (0.90), MSH2 (0.92), MYC (0.92), NAP1L1 (0.89), NCAPG (0.92), NCOR2 (0.89), NFYA (0.89), NOP2 (0.89), NPM1 (0.95), PCNA (0.97), PIN1 (0.92), PKM (0.89), PKMYT1 (0.93), PLK1 (0.90), PLK4 (0.94), PML (0.90), POLD1 (0.94), POLL (0.89), POLR2A (0.90), POLR3H (0.89), PPP1CA (0.90), PPP1CC (0.93), PPP1R12A (0.88), PPP2CA (0.91), PRC1 (0.95), PRKCH (0.95), RAD51 (0.90), RADIL (0.89), RANGAP1 (0.93), REC8 (0.89), RFC1 (0.90), RFC3 (0.92), RFC4 (0.93), RFC5 (0.93), RIN3 (0.89), RPL10L (0.89), RPL23 (0.89), RPS14 (0.89), RPS15A (0.89), RPS3 (0.91), RPS4X (0.89), RPS9 (0.89), RRAS2 (0.92), RRM1 (0.95), SART3 (0.89), SIRT1 (0.91), SIRT2 (0.89), SMARCA5 (0.89), SMC3 (0.90), SMC4 (0.94), SP1 (0.95), SSBP1 (0.89), STMN1 (0.88), SUN1 (0.89), TIMELESS (0.93), TOP1 (0.90), TOP1MT (0.89), TOP2A (0.90), TOPBP1 (0.89), TPX2 (0.88), TRIM28 (0.89), TTK (0.95), TUBA1C (0.92), TXN (0.89), UBE2A (0.89), UBE2I (0.89), UPF1 (0.89), USP7 (0.89), WDHD1 (0.88), XPO1 (0.89), XRCC5 (0.93), XRCC6 (0.93), YWHAE (0.89).